Aminoacyl-tRNA synthetases in Floricoccus penangensis ML061-4

Genome GCF_023704295.1 (Bacilli); 23 of 26 orthologous groups present.

- AlaS, Alanyl-tRNA synthetase (COG0013; EC 6.1.1.7): KIW23_RS02880 (WP_251315289.1, 873 aa)
- AsnS, Aspartyl/asparaginyl-tRNA synthetase (COG0017; EC 6.1.1.22): KIW23_RS02100 (WP_251315203.1, 447 aa)
- ArgS, Arginyl-tRNA synthetase (COG0018; EC 6.1.1.19): KIW23_RS09770 (WP_251314781.1, 563 aa)
- AspS, Aspartyl-tRNA synthetase (COG0173; EC 6.1.1.12): KIW23_RS00160 (WP_251314908.1, 584 aa), KIW23_RS03040 (WP_251315310.1, 582 aa)
- CysS, Cysteinyl-tRNA synthetase (COG0215; EC 6.1.1.16): KIW23_RS08135 (WP_251314508.1, 457 aa)
- GatA, Asp-tRNAAsn/Glu-tRNAGln amidotransferase A subunit or related amidase (COG0154; EC 6.3.5.7): KIW23_RS03050 (WP_070788759.1, 481 aa), KIW23_RS06205 (WP_251314229.1, 485 aa)
- GatB, Asp-tRNAAsn/Glu-tRNAGln amidotransferase B subunit (COG0064): KIW23_RS03055 (WP_070788758.1, 477 aa)
- GatC, Asp-tRNAAsn/Glu-tRNAGln amidotransferase C subunit (COG0721): KIW23_RS03045 (WP_070788760.1, 101 aa)
- GlyS, Glycyl-tRNA synthetase beta subunit (COG0751; EC 6.1.1.14): KIW23_RS07140 (WP_251314365.1, 676 aa)
- GlyQ, Glycyl-tRNA synthetase alpha subunit (COG0752; EC 6.1.1.14): KIW23_RS07145 (WP_251314366.1, 316 aa)
- HisS, Histidyl-tRNA synthetase (COG0124; EC 6.1.1.21): KIW23_RS00165 (WP_251314909.1, 429 aa)
- IleS, Isoleucyl-tRNA synthetase (COG0060; EC 6.1.1.5): KIW23_RS08080 (WP_251314501.1, 934 aa)
- LeuS, Leucyl-tRNA synthetase (COG0495; EC 6.1.1.4): KIW23_RS01025 (WP_251315059.1, 837 aa)
- LysU, Lysyl-tRNA synthetase (class II) (COG1190; EC 6.1.1.6): KIW23_RS02395 (WP_276530792.1, 497 aa)
- MetG, Methionyl-tRNA synthetase (COG0143; EC 6.1.1.10): KIW23_RS07770 (WP_251314453.1, 667 aa)
- PheS, Phenylalanyl-tRNA synthetase alpha subunit (COG0016; EC 6.1.1.20): KIW23_RS02380 (WP_070787340.1, 345 aa)
- PheT, Phenylalanyl-tRNA synthetase beta subunit (COG0072; EC 6.1.1.20): KIW23_RS02385 (WP_251315244.1, 786 aa)
- ProS, Prolyl-tRNA synthetase (COG0442; EC 6.1.1.15): KIW23_RS00980 (WP_251315048.1, 617 aa)
- SerS, Seryl-tRNA synthetase (COG0172; EC 6.1.1.11): KIW23_RS07240 (WP_070787708.1, 426 aa)
- TrpS, Tryptophanyl-tRNA synthetase (COG0180; EC 6.1.1.2): KIW23_RS00315 (WP_251314929.1, 342 aa)
- TyrS, Tyrosyl-tRNA synthetase (COG0162; EC 6.1.1.1): KIW23_RS01490 (WP_070787690.1, 417 aa)
- ThrS, Threonyl-tRNA synthetase (COG0441; EC 6.1.1.3): KIW23_RS01965 (WP_251315188.1, 643 aa)
- ValS, Valyl-tRNA synthetase (COG0525; EC 6.1.1.9): KIW23_RS01820 (WP_251315169.1, 884 aa)
Not found in this genome: GRS1 (COG0423), LysS (COG1384), SepRS (COG2024)
